# RNA processing > pre-mRNA splicing > U2-type-intron-specific major spliceosome > U1 small nuclear ribonucleoprotein particle (snRNP) > accessory protein activities > pre-mRNA-processing protein (PRP39)

Organism: Arabidopsis thaliana
Source: MapMan bin assignment (PLAZA 5.0)

Genes assigned to this bin (2):
- PRP39 (Tetratricopeptide repeat (TPR)-like superfamily protein)
- PRP39-2 (Tetratricopeptide repeat (TPR)-like superfamily protein)

Identifier: 16.2.1.1.5.3
Parent bin: RNA processing > pre-mRNA splicing > U2-type-intron-specific major spliceosome > U1 small nuclear ribonucleoprotein particle (snRNP) > accessory protein activities
